L-phenylalanine biosynthesis in Amycolatopsis eburnea

Class: Amino-acid biosynthesis. Proteins placed by automatic annotation (unreviewed entries).

Sub-pathway: phenylpyruvate from prephenate
Step 1 of 1: prephenate dehydratase (EC 4.2.1.51). Genes: pheA (EIY87_03830, A0A3R9E2M8)
  prephenate + H(+) = 3-phenylpyruvate + CO2 + H2O [RHEA:21648]
